Organism: Davidia involucrata
Source: MapMan bin assignment (PLAZA 5.0)

Genes assigned to this bin (2):
- Dinv33857
- Dinv34912

MapMan bin: RNA processing > RNA modification > tRNA methylation > tRNA guanosine-methyltransferase (TRM1)
Identifier: 16.5.7.6
Parent bin: RNA processing > RNA modification > tRNA methylation
